Nucleotide metabolism > purines > GMP biosynthesis > AMP deaminase activities
Medicago truncatula, MapMan bin assignment (PLAZA 5.0)

Identifier: 6.1.2.1
Parent bin: Nucleotide metabolism > purines > GMP biosynthesis
Child terms with annotated genes: Nucleotide metabolism > purines > GMP biosynthesis > AMP deaminase activities > membrane-associated AMP deaminase (FAC1) (4); Nucleotide metabolism > purines > GMP biosynthesis > AMP deaminase activities > N6-methylated-AMP deaminase (MAPDA/ADAL) (2)

Nucleotide metabolism > purines > GMP biosynthesis > AMP deaminase activities > membrane-associated AMP deaminase (FAC1) (4):
- Medtr8g469540
- Medtr1493s0010
- Medtr8g469750
- Medtr4g016980

Nucleotide metabolism > purines > GMP biosynthesis > AMP deaminase activities > N6-methylated-AMP deaminase (MAPDA/ADAL) (2):
- Medtr2g022780
- Medtr4g131840
